Tetrahydrofolate biosynthesis in Marinobacterium lutimaris

Class: Cofactor biosynthesis. Proteins placed by automatic annotation (unreviewed entries).

Sub-pathway: 2-amino-4-hydroxy-6-hydroxymethyl-7,8-dihydropteridine diphosphate from 7,8-dihydroneopterin triphosphate
Step 3 of 4: dihydroneopterin aldolase (EC 4.1.2.25); 7,8-dihydroneopterin epimerase (EC 5.1.99.8). Genes: SAMN05444390_102463 (A0A1H6B7W6)
  7,8-dihydroneopterin = 6-hydroxymethyl-7,8-dihydropterin + glycolaldehyde [RHEA:10540]
  7,8-dihydroneopterin = 7,8-dihydromonapterin [RHEA:45328]

Sub-pathway: 7,8-dihydrofolate from 2-amino-4-hydroxy-6-hydroxymethyl-7,8-dihydropteridine diphosphate and 4-aminobenzoate
Step 1 of 2: dihydropteroate synthase (EC 2.5.1.15). Genes: SAMN05444390_10543 (A0A1H6D5A7)
  (7,8-dihydropterin-6-yl)methyl diphosphate + 4-aminobenzoate = 7,8-dihydropteroate + diphosphate [RHEA:19949]
Step 2 of 2: tetrahydrofolate synthase (EC 6.3.2.17); dihydrofolate synthase (EC 6.3.2.12). Genes: SAMN05444390_101468 (A0A1H5UR21)
  (6S)-5,6,7,8-tetrahydrofolyl-(gamma-L-Glu)(n) + L-glutamate + ATP = (6S)-5,6,7,8-tetrahydrofolyl-(gamma-L-Glu)(n+1) + ADP + phosphate + H(+) [RHEA:10580]
  7,8-dihydropteroate + L-glutamate + ATP = 7,8-dihydrofolate + ADP + phosphate + H(+) [RHEA:23584]
  10-formyltetrahydrofolyl-(gamma-L-Glu)(n) + L-glutamate + ATP = 10-formyltetrahydrofolyl-(gamma-L-Glu)(n+1) + ADP + phosphate + H(+) [RHEA:51904]
  (6R)-5,10-methylenetetrahydrofolyl-(gamma-L-Glu)(n) + L-glutamate + ATP = (6R)-5,10-methylenetetrahydrofolyl-(gamma-L-Glu)(n+1) + ADP + phosphate + H(+) [RHEA:51912]

Sub-pathway: 5,6,7,8-tetrahydrofolate from 7,8-dihydrofolate
Step 1 of 1: dihydrofolate reductase (EC 1.5.1.3). Genes: SAMN05444390_104290 (A0A1H6CY16)
  (6S)-5,6,7,8-tetrahydrofolate + NADP(+) = 7,8-dihydrofolate + NADPH + H(+) [RHEA:15009]

Not placed at a step:
Other members. Genes: SAMN05444390_102462 (A0A1H6B7U6), SAMN05444390_10523 (A0A1H6D4Z7)
